EMBL GEMs Flavobacterium aquatile LMG 4008: Glycine and Serine Metabolism
Organism: Flavobacterium aquatile LMG 4008
8 reactions and 10 genes.
The model file names no subsystems; reactions are grouped by the subsystem or pathway that their identifiers have in BiGG, VMH, KEGG or MetaCyc, so a group may be only a fragment of its pathway.

1. D-serine dehydrogenase
   NADP+ + D-Serine <-> 2-Aminomalonate semialdehyde + H+ + NADPH  (cytosol)
   Genes: WP_035128169.1

2. L-serine dehydrogenase, EC 1.1.1.276
   NADP+ + L-Serine <-> 2-Aminomalonate semialdehyde + H+ + NADPH  (cytosol)
   Genes: WP_035128169.1 or WP_035128886.1

3. Glycine hydroxymethyltransferase, reversible, EC 2.1.2.1
   L-Serine + 5,6,7,8-Tetrahydrofolate <-> Glycine + H2O + 5,10-Methylenetetrahydrofolate  (cytosol)
   Genes: WP_035126859.1

4. Glycine C-acetyltransferase, EC 2.3.1.37
   Acetyl-CoA + Glycine <-> L-2-Amino-3-oxobutanoate + CoA  (cytosol)
   Genes: WP_035124068.1 or WP_035124880.1 or WP_035127736.1

5. Glycerate kinase, EC 2.7.1.31
   ATP + (R)-Glycerate -> D-Glycerate 2-phosphate + ADP + H+  (cytosol)

6. Phosphoglycerate dehydrogenase, EC 1.1.1.95
   3-Phospho-D-glycerate + NAD+ -> 3-Phosphohydroxypyruvate + H+ + NADH  (cytosol)
   Genes: WP_035124837.1 or WP_035126093.1

7. Phosphoserine transaminase, EC 2.6.1.52
   3-Phosphohydroxypyruvate + L-Glutamate -> 2-Oxoglutarate + O-Phospho-L-serine  (cytosol)
   Genes: WP_035126095.1

8. L-serine deaminase, EC 4.3.1.19
   L-Serine -> Ammonium + Pyruvate  (cytosol)
   Genes: WP_035128640.1

Genes: WP_035128169.1, WP_035126859.1, WP_035124068.1, WP_035124880.1, WP_035127736.1, WP_035128886.1, WP_035124837.1, WP_035126093.1, WP_035126095.1, WP_035128640.1